Organism: Geothermobacter hydrogeniphilus. Proteins placed by automatic annotation (unreviewed entries).

Sub-pathway: thiamine phosphate from 4-amino-2-methyl-5-diphosphomethylpyrimidine and 4-methyl-5-(2-phosphoethyl)-thiazole
Step 1 of 1: thiamine phosphate synthase (EC 2.5.1.3). Genes: thiE (B5V00_15875, A0A1X0XMX6)
  4-methyl-5-(2-phosphooxyethyl)-thiazole + 4-amino-2-methyl-5-(diphosphooxymethyl)pyrimidine + H(+) = thiamine phosphate + diphosphate [RHEA:22328]
  2-[(2R,5Z)-2-carboxy-4-methylthiazol-5(2H)-ylidene]ethyl phosphate + 4-amino-2-methyl-5-(diphosphooxymethyl)pyrimidine + 2 H(+) = thiamine phosphate + CO2 + diphosphate [RHEA:47844]
  2-(2-carboxy-4-methylthiazol-5-yl)ethyl phosphate + 4-amino-2-methyl-5-(diphosphooxymethyl)pyrimidine + 2 H(+) = thiamine phosphate + CO2 + diphosphate [RHEA:47848]
Step 1 of 1: thiamine phosphate synthase (EC 2.5.1.3). Genes: thiE (B5V00_03845, A0A1X0YBD4)
  2-[(2R,5Z)-2-carboxy-4-methylthiazol-5(2H)-ylidene]ethyl phosphate + 4-amino-2-methyl-5-(diphosphooxymethyl)pyrimidine + 2 H(+) = thiamine phosphate + CO2 + diphosphate [RHEA:47844]
  2-(2-carboxy-4-methylthiazol-5-yl)ethyl phosphate + 4-amino-2-methyl-5-(diphosphooxymethyl)pyrimidine + 2 H(+) = thiamine phosphate + CO2 + diphosphate [RHEA:47848]
  4-methyl-5-(2-phosphooxyethyl)-thiazole + 4-amino-2-methyl-5-(diphosphooxymethyl)pyrimidine + H(+) = thiamine phosphate + diphosphate [RHEA:22328]

Sub-pathway: thiamine diphosphate from thiamine phosphate
Step 1 of 1: thiamine-phosphate kinase (EC 2.7.4.16). Genes: thiL (B5V00_05455, A0A1X0YAS4)
  thiamine phosphate + ATP = thiamine diphosphate + ADP [RHEA:15913]

Not placed at a step:
Member: tRNA uracil 4-sulfurtransferase (EC 2.8.1.4). Genes: thiI (B5V00_08860, A0A1X0Y3N8)
  [ThiI sulfur-carrier protein]-S-sulfanyl-L-cysteine + a uridine in tRNA + 2 reduced [2Fe-2S]-[ferredoxin] + ATP + H(+) = [ThiI sulfur-carrier protein]-L-cysteine + a 4-thiouridine in tRNA + 2 oxidized [2Fe-2S]-[ferredoxin] + AMP + diphosphate [RHEA:24176]
  [ThiS sulfur-carrier protein]-C-terminal Gly-Gly-AMP + S-sulfanyl-L-cysteinyl-[cysteine desulfurase] + AH2 = [ThiS sulfur-carrier protein]-C-terminal-Gly-aminoethanethioate + L-cysteinyl-[cysteine desulfurase] + A + AMP + 2 H(+) [RHEA:43340]
Member: phosphomethylpyrimidine synthase (EC 4.1.99.17). Genes: thiC (B5V00_03840, A0A1X0YBD0)
  5-amino-1-(5-phospho-beta-D-ribosyl)imidazole + S-adenosyl-L-methionine = 4-amino-2-methyl-5-(phosphooxymethyl)pyrimidine + CO + 5'-deoxyadenosine + formate + L-methionine + 3 H(+) [RHEA:24840]

Pathway: thiamine diphosphate biosynthesis (cofactor biosynthesis) in Geothermobacter hydrogeniphilus.
